purine deoxyribonucleosides salvage

Organism: Zea mays CML247
Source: MaizeGDB_E2P2_CML247 E2P2 pathway table (computationally predicted pathway/genome database)

Steps:
1. 2'-deoxyadenosine + ATP => H+ + dAMP + ADP (EC 2.7.1.74, 2.7.1.76, 2.7.1.145; DEOXYADENOSINE-KINASE-RXN)
   no enzyme is linked to this step in the database
2. ATP + dAMP => ADP + dADP (EC 2.7.4.13, 2.7.4.11; DEOXYADENYLATE-KINASE-RXN)
   no enzyme is linked to this step in the database
3. ATP + dADP => ADP + dATP (EC 2.7.4.6; DADPKIN-RXN)
   enzyme: nucleoside-diphosphate kinase, encoded by Zm00023ab024560, Zm00023ab184040, Zm00023ab187780, Zm00023ab306360, Zm00023ab355750, Zm00023ab421840, Zm00023ab422010
4. 2'-deoxyguanosine + ATP => H+ + dGMP + ADP (EC 2.7.1.74, 2.7.1.113, 2.7.1.145; DEOXYGUANOSINE-KINASE-RXN)
   enzyme: deoxycytidine kinase, encoded by Zm00023ab150230, Zm00023ab359310
5. ATP + dGMP <=> ADP + dGDP (EC 2.7.4.13, 2.7.4.12; GMKALT-RXN)
   no enzyme is linked to this step in the database
6. ATP + dGDP => ADP + dGTP (EC 2.7.4.6; DGDPKIN-RXN)
   enzyme: nucleoside-diphosphate kinase, encoded by Zm00023ab024560, Zm00023ab184040, Zm00023ab187780, Zm00023ab306360, Zm00023ab355750, Zm00023ab421840, Zm00023ab422010

Genes (9): Zm00023ab024560, Zm00023ab184040, Zm00023ab187780, Zm00023ab306360, Zm00023ab355750, Zm00023ab421840, Zm00023ab422010, Zm00023ab150230, Zm00023ab359310

Identifier: PWY-7224
Pathway class: Metabolic Clusters; Purine Nucleotide Salvage
Evidence in the reference record: experimental

Summary (from the reference record of this pathway):
General Background Deoxyribonucleotides are synthesised de novo at the diphosphate level through reduction of the 2’-hydroxyl group of the corresponding ribonucleotides (see adenosine deoxyribonucleotides de novo biosynthesis II and guanosine deoxyribonucleotides de novo biosynthesis II). This reduction is mediated by the key enzyme ribonucleoside-diphosphate reductase. The de novo synthesis of ribonucleotides is very expensive, and organisms have adapted to salvage potential precursors from their environment. Since nucleotides can not be imported into the cell due to the negative charge of the phosphate groups, salvage is limited to free bases and nucleosides. Salvage is very important for many types of organisms and cells. It has been shown that in quiescent or terminally differentiated mammalian cells, resting in the G0 phase, ribonucleotide reductase is not produced due to a block during transcription and the cells rely on salvage for deoxyribonucleotides for DNA repair [PMID 3044582, 1696835]. Similarly, the salvage pathway is the sole provider of deoxyribonucleotides to be used in DNA repair or mitochondrial DNA replication in G1 cells. The deoxyribonucleosides enter through the cell membrane by facilitated diffusion via a low affinity, high capacity, non-concentrative nucleoside carrier protein with a wide specificity, possessed by almost all animal cells [PMID 3048401]. The next step in the salvage pathway is the phosphorylation of the nucleosides to monophosphates. Once phosphorylation occurs, the nucleotides are trapped intracellularly due to their negative charge. About This Pathway The salvage of purine deoxynucleosides to deoxynucleotides is common, but not universal. For example, the yeast Saccharomyces cerevisiae does not have the enzymes that phosphorylate purine deoxynucleosides to deoxynucleoside monophopsphates, and thus is not able to utilize this salvage pathway. Mammalian cells contain four principal nucleoside kinase salvage enzymes, namely deoxycytidine kinase (DCK, EC 2.7.1.74), thymidine kinases 1 and 2 (TK1 and TK2, EC 2.7.1.21), and deoxyguanosine kinase (DGUOK, EC 2.7.1.113). In addition, adenosine kinase (ADK, EC 2.7.1.20) should also be considered a deoxyribonucleoside salvage enzyme, because it is can phosphorylate 2'-deoxyadenosine, although with much lower efficiency that the other enzymes [PMID 7494863]. The phosphorylation of purine deoxyribonucleosides in mammalian cells is mediated predominantly by two of these enzymes, the cytosolic deoxycytidine kinase (DCK) and the mitochondrial deoxyguanosine kinase (DGUOK). The mitochondrial deoxyguanosine kinase is responsible for phosphorylation of purine deoxyribonucleosides in the mitochondrial matrix. It phosphorylate 2'-deoxyguanosine and 2'-deoxyinosine with high affinity (Km < 25 μM) and 2'-deoxyadenosine with lower affinity (Km > 60 μM) [PMID 6295492]. Despite of its name, deoxycytidine kinase catalyzes the phosphorylation of not only 2'-deoxycytidine but also 2'-deoxyadenosine and 2'-deoxyguanosine [PMID 3030413, 7494863]. The enzyme can utilize either ATP or UTP as phosphoryl donors, and based on comparison of in vitro kinetic data of cytarabine phosphorylation by both compounds it has been suggested that UTP is the in vivo relevant donor [PMID 2021937, 1406603]. While there do not appear to exist dedicated enzymes that catalyze the phosphorylation of deoxyribonucleoside 5'-monophosphates to the diphosphate form, the enzymes that catalyze the phosphorylation of ribonucleoside monophosphates, namely adenylate kinase (EC 2.7.4.3) and guanylate kinase (EC 2.7.4.8), appear to also catalyze the reaction with the deoxynucleotides in all species studied so far [PMID 11008000]. Once the diphosphate forms are generated, they are phosphorylated to the triphosphate forms by the broad-substrate range nucleoside-diphosphate kinase (EC 2.7.4.6) [PMID 1659321, 12009894].
